A KEGG organism pathway
Organism: Battus philenor (pipe-vine swallowtail) (Eukaryotes > Animals > Insects > Lepidoptera)
Projected from a reference pathway through KEGG orthologs, so not all of it need apply to this organism.

Genes:
Sptr (137918678): sepiapterin reductase-like [K00072; EC 1.1.1.153]
Dhpr (137921511): (RefSeq) dihydropteridine reductase [K00357; EC 1.5.1.34]
ple (137920984): (RefSeq) tyrosine 3-monooxygenase [K00501; EC 1.14.16.2]
Pi3K92E (137930672): (RefSeq) phosphatidylinositol 4,5-bisphosphate 3-kinase catalytic subunit delta isoform [K00922; EC 2.7.1.153]
137919284: lipase 3-like [K01052; EC 3.1.1.13]
137919521: lipase 3-like [K01052; EC 3.1.1.13]
137919814: lipase 3-like [K01052; EC 3.1.1.13]
137919821: lipase 3-like [K01052; EC 3.1.1.13]
137921620: lipase 3-like [K01052; EC 3.1.1.13]
137923714: gastric triacylglycerol lipase-like [K01052; EC 3.1.1.13]
137931835: lipase 3-like [K01052; EC 3.1.1.13]
137933171: lipase 1-like [K01052; EC 3.1.1.13]
137933411: lipase 1-like [K01052; EC 3.1.1.13]
137933413: lipase 1-like [K01052; EC 3.1.1.13]
137933414: lipase 1-like [K01052; EC 3.1.1.13]
137923510: neuroendocrine convertase 1-like [K01359; EC 3.4.21.93]
Pu (137924896): (RefSeq) GTP cyclohydrolase 1 isoform X1 [K01495; EC 3.5.4.16]
137922049: aromatic-L-amino-acid decarboxylase [K01593; EC 4.1.1.28, 4.1.1.105]
amd (137922503): (RefSeq) aromatic-L-amino-acid decarboxylase [K01593; EC 4.1.1.28, 4.1.1.105]
purple (137926907): (RefSeq) 6-pyruvoyl tetrahydrobiopterin synthase [K01737; EC 4.2.3.12, 4.1.2.50]
Pi3K21B (137932661): (RefSeq) phosphatidylinositol 3-kinase regulatory subunit gamma [K02649]
sgg (137928467): glycogen synthase kinase-3 beta-like isoform X1 [K03083; EC 2.7.11.26]
137923843: heat shock protein 68-like [K03283]
137924057: heat shock protein 68-like [K03283]
137925114: heat shock protein 68-like [K03283]
137925162: heat shock protein 68-like [K03283]
137925301: heat shock protein 68-like [K03283]
137925306: heat shock protein 68-like [K03283]
Hsc70-4 (137931769): heat shock 70 kDa protein cognate 4 [K03283]
Hsp83 (137925160): (RefSeq) heat shock protein 83 [K04079]
137930322: dopamine D2-like receptor [K04145]
137932574: dopamine D2-like receptor [K04145]
NGR-A34 (137918927): neuropeptide FF receptor 2 [K04223]
NGR-A33 (137925983): tachykinin-like peptides receptor 86C [K04224]
137931577: tachykinin-like peptides receptor 99D [K04224]
137931606: tachykinin-like peptides receptor 99D isoform X1 [K04224]
NGR-A32 (137931726): tachykinin-like peptides receptor 86C [K04224]
Lgr1 (137933208): lutropin-choriogonadotropic hormone receptor-like isoform X1 [K04249]
Dsor1 (137923167): (RefSeq) dual specificity mitogen-activated protein kinase kinase dSOR1 [K04368; EC 2.7.12.2]
rl (137930656): (RefSeq) mitogen-activated protein kinase 1 [K04371; EC 2.7.11.24]
crc (137919270): (RefSeq) activating transcription factor of chaperone [K04374]
hop (137921783): (RefSeq) tyrosine-protein kinase hopscotch [K04447; EC 2.7.10.2]
Jra (137921290): (RefSeq) transcription factor JunD [K04448]
Akt (137930969): (RefSeq) RAC serine/threonine-protein kinase [K04456; EC 2.7.11.1]
nej (137928863): (RefSeq) CREB-binding protein isoform X1 [K04498; EC 2.3.1.48]
Med (137920158): (RefSeq) mothers against decapentaplegic homolog 4 isoform X1 [K04501]
Galphao (137921600): (RefSeq) guanine nucleotide-binding protein G(o) subunit alpha [K04534]
Gbeta13F (137925183): (RefSeq) guanine nucleotide-binding protein G(I)/G(S)/G(T) subunit beta-1 [K04536]
Gbeta5 (137921436): (RefSeq) guanine nucleotide-binding protein subunit beta-5 [K04539]
Ggamma1 (137933710): (RefSeq) guanine nucleotide-binding protein subunit gamma-1 [K04543]
Ggamma30A (137932103): (RefSeq) guanine nucleotide-binding protein subunit gamma-e [K04547]
Dh44-R2 (137921686): diuretic hormone receptor [K04578]
Galphas (137925370): (RefSeq) guanine nucleotide-binding protein G(s) subunit alpha [K04632]
Galphaq (137931886): guanine nucleotide-binding protein G(q) subunit alpha isoform X1 [K04634]
sax (137925374): (RefSeq) activin receptor type-1 [K04675; EC 2.7.11.30]
SOCS2-12 (137932102): suppressor of cytokine signaling 2-like isoform X1 [K04695]
137925186: muscle calcium channel subunit alpha-1-like [K04851]
137925224: muscle calcium channel subunit alpha-1-like [K04851]
Ca-alpha1T (137932489): voltage-dependent T-type calcium channel subunit alpha-1G-like [K04854]
slo (137931508): (RefSeq) calcium-activated potassium channel slowpoke isoform X1 [K04936]
trp (137923827): (RefSeq) transient receptor potential protein [K04967]
137928660: transient receptor potential-gamma protein-like [K04967]
137928950: gamma-aminobutyric acid receptor subunit alpha-6 [K05175]
137918767: gamma-aminobutyric acid receptor subunit beta-like [K05181]
RDL2 (137918837): gamma-aminobutyric acid receptor subunit beta-like [K05181]
Lcch3 (137928795): (RefSeq) gamma-aminobutyric acid receptor subunit beta-like [K05181]
137924171: glutamate receptor 1-like [K05199]
Nmdar1 (137920192): (RefSeq) glutamate [NMDA] receptor subunit 1 [K05208]
Nmdar2 (137919577): (RefSeq) glutamate receptor ionotropic, NMDA 2B [K05210]
137931173: uncharacterized protein [K05213]
137923758: U8-agatoxin-Ao1a-like [K05231]
norpA (137928912): (RefSeq) 1-phosphatidylinositol 4,5-bisphosphate phosphodiesterase [K05858; EC 3.1.4.11]
Plc21C (137933057): (RefSeq) 1-phosphatidylinositol 4,5-bisphosphate phosphodiesterase classes I and II [K05858; EC 3.1.4.11]
CrebB (137930216): (RefSeq) cyclic AMP response element-binding protein [K05870]
HDAC1 (137919123): (RefSeq) histone deacetylase HDAC1 [K06067; EC 3.5.1.98]
Hsl (137930136): hormone-sensitive lipase [K07188; EC 3.1.1.79]
SREBP (137928598): (RefSeq) sterol regulatory element-binding protein 1 [K07197]
mTor (137918926): (RefSeq) serine/threonine-protein kinase mTOR isoform X1 [K07203; EC 2.7.11.1]
TOR1 (137918946): serine/threonine-protein kinase mTor-like [K07203; EC 2.7.11.1]
137922790: tubulin beta-1 chain-like [K07375]
137925273: tubulin beta chain [K07375]
137925538: tubulin beta-1 chain [K07375]
Tub1 (137925589): tubulin beta-1 chain-like [K07375]
137925623: tubulin beta-1 chain-like isoform X1 [K07375]
137927348: tubulin beta-1 chain-like [K07375]
137927465: tubulin beta-4A chain-like [K07375]
137929712: tubulin beta-4B chain-like [K07375]
137929721: tubulin beta-4B chain-like [K07375]
137929953: tubulin beta chain-like [K07375]
rut (137930646): (RefSeq) adenylate cyclase type 1 isoform X1 [K08041; EC 4.6.1.1]
Ac76E (137919172): (RefSeq) adenylate cyclase type 2 [K08042; EC 4.6.1.1]
Ac3 (137922289): (RefSeq) adenylate cyclase type 3 [K08043; EC 4.6.1.1]
137919683: adenylate cyclase type 6 [K08045; EC 4.6.1.1]
137929410: adenylyl cyclase 78C-like [K08048; EC 4.6.1.1]
Ac13E (137928749): (RefSeq) adenylate cyclase type 9 [K08049; EC 4.6.1.1]
kar (137933799): (RefSeq) monocarboxylate transporter 10 [K08187]
Hr38 (137922510): (RefSeq) probable nuclear hormone receptor HR38 [K08558]
137923339: uncharacterized protein isoform X1 [K09048]
CrebA (137928794): (RefSeq) cyclic AMP response element-binding protein [K09048]
137919951: thyroid transcription factor 1-like [K09342]
Lim3 (137922274): (RefSeq) LIM/homeobox protein Lhx3 [K09374]
137919330: forkhead box protein L2-like [K09405]
cycD (137928825): G1/S-specific cyclin-D2-like [K10151]
Stat92E (137927218): (RefSeq) signal transducer and activator of transcription 5B isoform X1 [K11224]
tai (137922440): (RefSeq) uncharacterized protein tai isoform X1 [K11255]
137929637: (3R)-3-hydroxyacyl-CoA dehydrogenase [K13370; EC 1.1.1.62, 1.1.1.239]
Duox (137933615): (RefSeq) dual oxidase [K13411; EC 1.6.3.1, 1.11.1.-]
put (137924173): (RefSeq) activin receptor type-2A [K13596; EC 2.7.11.30]
137922651: lysosome membrane protein 2-like [K13885]
Snmp1 (137930161): sensory neuron membrane protein 1-like [K13885]
SCRB4 (137932711): protein peste-like [K13885]
MED1 (137933289): mediator of RNA polymerase II transcription subunit 1-like [K15144]
MED14 (137929504): (RefSeq) mediator of RNA polymerase II transcription subunit 14 [K15156]
chico (137918784): (RefSeq) insulin receptor substrate 2 isoform X1 [K16172]
grn (137930896): GATA-binding factor C-like isoform X1 [K17894]
Actbeta (137932348): (RefSeq) inhibin beta chain [K22687]
Smox (137923116): (RefSeq) mothers against decapentaplegic homolog 3 [K23605]

This pathway is map04900 - Battus philenor (pipe-vine swallowtail).
KEGG pathway bphi04900
